Cell cycle organisation > cytokinesis > phragmoplast microtubule organization > protein kinase (RUK)
Pisum sativum, MapMan bin assignment (PLAZA 5.0)

Identifier: 13.4.3.3
Parent bin: Cell cycle organisation > cytokinesis > phragmoplast microtubule organization

Genes assigned to this bin (1):
- Psat1g186920
